Dimethylallyl diphosphate biosynthesis in Scaptodrosophila lebanonensis

Class: Isoprenoid biosynthesis. Proteins placed by automatic annotation (unreviewed entries).

Sub-pathway: dimethylallyl diphosphate from isopentenyl diphosphate
Step 1 of 1: isopentenyl-diphosphate Delta-isomerase (EC 5.3.3.2). Genes: LOC115623678 (A0A6J2TG73)
  isopentenyl diphosphate = dimethylallyl diphosphate [RHEA:23284]
